Organism: Lolium perenne

Inferred computationally, by protein orthology, from the curated rice pathway; names of forms and residue numbers follow that pathway's proteins.

Steps in order:

1. Xylose isomerase
Equation: D-xylose -> D-xylulose
Takes place in: cytosol
Enzyme or catalyst: KYUSg_chr2.5182, xylose isomerase activity (EC 5.3.1.5)
Where:
  D-xylose = aldehydo-D-xylose
Next: step 2

2. Xylulokinase
Equation: ATP + D-xylulose -> ADP + D-xylulose 5-phosphate + H+
Takes place in: cytosol
Enzyme or catalyst: xylulokinase, D-xylulokinase activity (EC 2.7.1.17)
Where:
  xylulokinase = any of KYUSg_chr2.7057, LOC127335458

Participating genes (3): KYUSg_chr2.5182, KYUSg_chr2.7057, LOC127335458

Pathway: Xylose degradation
Plant Reactome R-LPR-1119451

Part of: Carbohydrate metabolism